Pathway: Histidine metabolism - Kitasatospora sp. MMS16-BH015
KEGG pathway kit00340
Organism: Kitasatospora sp. MMS16-BH015 (Prokaryotes > Bacteria > Actinomycetota > Kitasatospora)
The steps and any description are KEGG's general ones. This genome's genes are matched to them by orthology.
Class: Metabolism > Amino acid metabolism

Histidine biosynthesis, PRPP => histidine (module M00026, complete in this genome):
1. 5-Phospho-alpha-D-ribose 1-diphosphate <=> 1-(5-Phospho-D-ribosyl)-ATP. 1-(5-Phospho-D-ribosyl)-ATP + Diphosphate <=> ATP + 5-Phospho-alpha-D-ribose 1-diphosphate (R01071, EC 2.4.2.17). Catalysed by ATP phosphoribosyltransferase: CFP65_0697.
2. 1-(5-Phospho-D-ribosyl)-ATP => Phosphoribosyl-AMP. 1-(5-Phospho-D-ribosyl)-ATP + H2O <=> Phosphoribosyl-AMP + Diphosphate (R04035, EC 3.6.1.31). Catalysed by phosphoribosyl-ATP pyrophosphohydrolase: CFP65_0698.
3. Phosphoribosyl-AMP => 5-(5-Phospho-D-ribosylaminoformimino)-1-(5-phosphoribosyl)-imidazole-4-carboxamide. Phosphoribosyl-AMP + H2O <=> 5-(5-Phospho-D-ribosylaminoformimino)-1-(5-phosphoribosyl)-imidazole-4-carboxamide (R04037, EC 3.5.4.19). Catalysed by phosphoribosyl-AMP cyclohydrolase: CFP65_1767.
4. 5-(5-Phospho-D-ribosylaminoformimino)-1-(5-phosphoribosyl)-imidazole-4-carboxamide <=> N-(5'-Phospho-D-1'-ribulosylformimino)-5-amino-1-(5''-phospho-D-ribosyl)-4-imidazolecarboxamide (R04640, EC 5.3.1.16). Catalysed by phosphoribosyl isomerase A: CFP65_1774.
5. N-(5'-Phospho-D-1'-ribulosylformimino)-5-amino-1-(5''-phospho-D-ribosyl)-4-imidazolecarboxamide => D-erythro-1-(Imidazol-4-yl)glycerol 3-phosphate. N-(5'-Phospho-D-1'-ribulosylformimino)-5-amino-1-(5''-phospho-D-ribosyl)-4-imidazolecarboxamide + L-Glutamine <=> D-erythro-1-(Imidazol-4-yl)glycerol 3-phosphate + 1-(5'-Phosphoribosyl)-5-amino-4-imidazolecarboxamide + L-Glutamate (R04558, EC 4.3.2.10). Catalysed by imidazole glycerol-phosphate synthase subunit HisF: CFP65_1772; imidazole glycerol-phosphate synthase subunit HisH: CFP65_1775.
6. D-erythro-1-(Imidazol-4-yl)glycerol 3-phosphate => 3-(Imidazol-4-yl)-2-oxopropyl phosphate. D-erythro-1-(Imidazol-4-yl)glycerol 3-phosphate <=> 3-(Imidazol-4-yl)-2-oxopropyl phosphate + H2O (R03457, EC 4.2.1.19). Catalysed by imidazoleglycerol-phosphate dehydratase: CFP65_1777.
7. 3-(Imidazol-4-yl)-2-oxopropyl phosphate <=> L-Histidinol phosphate. L-Histidinol phosphate + 2-Oxoglutarate <=> 3-(Imidazol-4-yl)-2-oxopropyl phosphate + L-Glutamate (R03243, EC 2.6.1.9). Catalysed by histidinol-phosphate aminotransferase: CFP65_1221, CFP65_1778, CFP65_3473, CFP65_3905, CFP65_5432, CFP65_5548.
8. L-Histidinol phosphate => L-Histidinol. L-Histidinol phosphate + H2O <=> L-Histidinol + Orthophosphate (R03013, EC 3.1.3.15). Catalysed by histidinol-phosphatase: CFP65_5841, CFP65_4874.
9. L-Histidinol => L-Histidinal. L-Histidinol + NAD+ <=> L-Histidinal + NADH + H+ (R03012, EC 1.1.1.23). Catalysed by histidinol dehydrogenase: CFP65_1779.
10. L-Histidinal => L-Histidine. L-Histidinal + H2O + NAD+ <=> L-Histidine + NADH + H+ (R01163, EC 1.1.1.23). Catalysed by histidinol dehydrogenase: CFP65_1779.

Histidine degradation, histidine => N-formiminoglutamate => glutamate (module M00045, partly present):
1. L-Histidine => Urocanate. L-Histidine <=> Urocanate + Ammonia (R01168, EC 4.3.1.3). Catalysed by histidine ammonia-lyase: CFP65_2775.
2. Urocanate => 4-Imidazolone-5-propanoate. 4-Imidazolone-5-propanoate <=> Urocanate + H2O (R02914, EC 4.2.1.49). Catalysed by urocanate hydratase: CFP65_2769.
3. 4-Imidazolone-5-propanoate => N-Formimino-L-glutamate. 4-Imidazolone-5-propanoate + H2O <=> N-Formimino-L-glutamate (R02288, EC 3.5.2.7). Catalysed by imidazolonepropionase: CFP65_2766.
4. N-Formimino-L-glutamate => N-Formyl-L-glutamate. Reaction R02286. No gene is listed for this step.
5. N-Formyl-L-glutamate => L-Glutamate. Reaction R00525. No gene is listed for this step.

Ergothioneine biosynthesis, bacteria, histidine => ergothioneine (module M01062, partly present):
1. L-Glutamate + L-Cysteine => gamma-L-Glutamyl-L-cysteine. ATP + L-Glutamate + L-Cysteine <=> ADP + Orthophosphate + gamma-L-Glutamyl-L-cysteine (R00894, EC 6.3.2.2). Catalysed by glutamate---cysteine ligase: CFP65_6449.
2. New starting compound: L-Histidine => Hercynine. L-Histidine + 3 S-Adenosyl-L-methionine + H+ <=> Hercynine + 3 S-Adenosyl-L-homocysteine (R01169, EC 2.1.1.44). Catalysed by L-histidine Nalpha-methyltransferase: CFP65_6446.
3. gamma-L-Glutamyl-L-cysteine + Hercynine => gamma-L-Glutamyl-S-(hercyn-2-yl)-L-cysteine S-oxide. Hercynine + gamma-L-Glutamyl-L-cysteine + Oxygen <=> gamma-L-Glutamyl-S-(hercyn-2-yl)-L-cysteine S-oxide + H2O (R11013, EC 1.14.99.50). Catalysed by gamma-glutamyl hercynylcysteine S-oxide synthase: CFP65_6448.
4. gamma-L-Glutamyl-S-(hercyn-2-yl)-L-cysteine S-oxide => S-(Hercyn-2-yl)-L-cysteine S-oxide. gamma-L-Glutamyl-S-(hercyn-2-yl)-L-cysteine S-oxide + H2O <=> S-(Hercyn-2-yl)-L-cysteine S-oxide + L-Glutamate (R11021, EC 3.5.1.118). Catalysed by gamma-glutamyl hercynylcysteine S-oxide hydrolase: CFP65_6447.
5. S-(Hercyn-2-yl)-L-cysteine S-oxide => Ergothioneine. Reaction R11023. No gene is listed for this step.

Further reactions:
Imidazole-4-acetaldehyde => Imidazole-4-acetate. Imidazole-4-acetaldehyde + NAD+ + H2O <=> Imidazole-4-acetate + NADH + H+ (R04065, EC 1.2.1.3). Catalysed by aldehyde dehydrogenase (NAD+): CFP65_1749, CFP65_2804, CFP65_7432, CFP65_2126.
L-Histidine => Histamine. L-Histidine <=> Histamine + CO2 (R01167, EC 4.1.1.22). Catalysed by histidine decarboxylase: CFP65_4692.
N-Methylhistamine => Methylimidazole acetaldehyde. N-Methylhistamine + H2O + Oxygen <=> Methylimidazole acetaldehyde + Ammonia + Hydrogen peroxide (R04674, EC 1.4.3.4). Catalysed by monoamine oxidase: CFP65_0127, CFP65_0138, CFP65_0548, CFP65_6980.

Compounds on the reference map, across all species:
L-Glutamate; 2-Oxoglutarate; L-Aspartate; 5-Phospho-alpha-D-ribose 1-diphosphate; L-Histidine; Carnosine; Histamine; N-Formimino-L-glutamate; Urocanate; L-Histidinol; N-Formyl-L-aspartate; N-Formyl-L-glutamate; L-Histidinol phosphate; N(pi)-Methyl-L-histidine; beta-Alanyl-N(pi)-methyl-L-histidine; 3-(Imidazol-4-yl)-2-oxopropyl phosphate; L-Histidinal; 1-(5-Phospho-D-ribosyl)-ATP; Phosphoribosyl-AMP; Imidazole-4-acetate; Imidazol-5-yl-pyruvate; N-Formimino-L-aspartate; 4-Imidazolone-5-propanoate; 1-(5-Phosphoribosyl)imidazole-4-acetate; D-erythro-1-(Imidazol-4-yl)glycerol 3-phosphate; 1-(5'-Phosphoribosyl)-5-amino-4-imidazolecarboxamide; 5-(5-Phospho-D-ribosylaminoformimino)-1-(5-phosphoribosyl)-imidazole-4-carboxamide; N-(5'-Phospho-D-1'-ribulosylformimino)-5-amino-1-(5''-phospho-D-ribosyl)-4-imidazolecarboxamide; N-Methylhistamine; Imidazole-4-acetaldehyde; (1-Ribosylimidazole)-4-acetate; 4-Imidazolone-5-acetate; 4-(beta-Acetylaminoethyl)imidazole; Hydantoin-5-propionate; Imidazole lactate; Ergothioneine; Thiourocanic acid; 4-Oxoglutaramate; Hercynine; Methylimidazole acetaldehyde; Methylimidazoleacetic acid; N-Carbamyl-L-glutamate; Isoglutamine; Formylisoglutamine; Dihydrourocanate; S-(Hercyn-2-yl)-L-cysteine S-oxide; gamma-L-Glutamyl-S-(hercyn-2-yl)-L-cysteine S-oxide

Modules complete in this genome:
Histidine biosynthesis, PRPP => histidine (M00026)

Related pathways:
Pentose phosphate pathway; Purine metabolism; Alanine, aspartate and glutamate metabolism
